Proteasome - Armigeres subalbatus
KEGG pathway asua03050
Organism: Armigeres subalbatus (Eukaryotes > Animals > Insects > Diptera)
Derived from the reference map by orthology, which does not show that the pathway is active here.
Class: Genetic Information Processing > Folding, sorting and degradation

Genes
Rpn3 (134213309): probable 26S proteasome non-ATPase regulatory subunit 3 [K03033]
134206303: 26S proteasome non-ATPase regulatory subunit 9 [K06693]
Rpn5 (134215003): 26S proteasome non-ATPase regulatory subunit 12 [K03035]
Rpn6 (134227313): 26S proteasome non-ATPase regulatory subunit 11 [K03036]
Rpn7 (134207291): 26S proteasome non-ATPase regulatory subunit 6 [K03037]
Rpn8 (134223195): 26S proteasome non-ATPase regulatory subunit 7 [K03038]
Rpn9 (134208030): 26S proteasome non-ATPase regulatory subunit 13 [K03039]
Rpn11 (134217267): 26S proteasome non-ATPase regulatory subunit 14 [K03030]
Rpn12 (134226550): 26S proteasome non-ATPase regulatory subunit 8 [K03031]
Rpn10 (134215244): 26S proteasome non-ATPase regulatory subunit 4 [K03029]
Rpn1 (134223353): 26S proteasome non-ATPase regulatory subunit 2 [K03028]
Rpn2 (134205657): 26S proteasome non-ATPase regulatory subunit 1 [K03032]
Rpn13 (134225550): proteasomal ubiquitin receptor ADRM1 homolog isoform X1 [K06691]
Rpt1 (134227670): 26S proteasome regulatory subunit 7 [K03061]
Rpt2 (134217367): 26S proteasome regulatory subunit 4 [K03062]
134203592: 26S proteasome regulatory subunit 8 [K03066]
134216758: 26S proteasome regulatory subunit 8 [K03066]
Rpt4 (134205331): 26S proteasome regulatory subunit 10B [K03064]
Rpt5 (134205816): 26S proteasome regulatory subunit 6A-B [K03065]
Rpt3 (134224748): 26S proteasome regulatory subunit 6B [K03063]
REG (134205466): proteasome activator complex subunit 3 [K06698]
134219873: proteasome activator complex subunit 4A-like [K06699]
134202047: proteasome subunit alpha type-6-like [K02730; EC 3.4.25.1]
134227051: proteasome subunit alpha type-2 [K02726; EC 3.4.25.1]
134227415: LOW QUALITY PROTEIN: proteasome subunit alpha type-2-like [K02726; EC 3.4.25.1]
Prosalpha3 (134215745): proteasome subunit alpha type-4 [K02728; EC 3.4.25.1]
Prosalpha4 (134209310): proteasome subunit alpha type-7-1 [K02731; EC 3.4.25.1]
Prosalpha5 (134217319): proteasome subunit alpha type-5 [K02729; EC 3.4.25.1]
Prosalpha6 (134212791): proteasome subunit alpha type-1 [K02725; EC 3.4.25.1]
Prosalpha7 (134226907): proteasome subunit alpha type-3 [K02727; EC 3.4.25.1]
Prosbeta1 (134213577): proteasome subunit beta type-6 [K02738; EC 3.4.25.1]
Prosbeta2 (134223971): proteasome subunit beta type-7 [K02739; EC 3.4.25.1]
Prosbeta3 (134227171): proteasome subunit beta type-3 [K02735; EC 3.4.25.1]
134216614: probable proteasome subunit beta type-2 [K02734; EC 3.4.25.1]
Prosbeta5 (134219676): proteasome subunit beta type-5 [K02737; EC 3.4.25.1]
Prosbeta6 (134215725): proteasome subunit beta type-1 [K02732; EC 3.4.25.1]
Prosbeta7 (134225315): proteasome subunit beta type-4 [K02736; EC 3.4.25.1]
PI31 (134218543): proteasome inhibitor PI31 subunit [K06700]
Pomp (134216906): proteasome maturation protein [K11599]
